Cell cycle organisation > organelle division > plastid division > FtsZ ring placement > assembly regulator (PARC6)
Allium sativum, MapMan bin assignment (PLAZA 5.0)

Identifier: 13.6.1.2.6
Parent bin: Cell cycle organisation > organelle division > plastid division > FtsZ ring placement

Genes assigned to this bin (1):
- Asa6G02934
